Pyruvate metabolism in Fluviicola taffensis DSM 16823
Subsystem of EMBL GEMs Fluviicola taffensis DSM 16823, a genome-scale metabolic model of Fluviicola taffensis DSM 16823. It holds 6 reactions and 4 genes.
The model file names no subsystems; reactions are grouped by the subsystem or pathway that their identifiers have in BiGG, VMH, KEGG or MetaCyc, so a group may be only a fragment of its pathway.

- Acetate + ATP <-> Acetyl phosphate + ADP in the cytosol. Acetate kinase (EC 2.7.2.15), encoded by WP_013685954.1.
- Acetate + ATP + CoA -> Acetyl-CoA + AMP + Diphosphate in the cytosol. Acetyl-CoA synthetase (EC 6.2.1.1), encoded by WP_013685462.1.
- Acetol + H+ + NADPH -> (S)-Propane-1,2-diol + NADP+ in the cytosol. Aldose reductase (acetol), no gene assigned.
- D-Lactate + NAD+ <-> H+ + NADH + Pyruvate in the cytosol. D-lactate dehydrogenase (EC 1.1.1.28), no gene assigned.
- H+ + H2O + 1.5 O2 + Phosphate + Pyruvate -> Acetyl phosphate + CO2 + 2 Hydrogen peroxide in the cytosol. Pyruvate Oxidase (2), no gene assigned.
- ATP [cytosol] + H2O [cytosol] + Sodium [cytosol] -> ADP [cytosol] + H+ [cytosol] + Phosphate [cytosol] + Sodium [extracellular space]. Sodium transport out via ABC system (EC 3.6.3.15, 3.6.3.7), encoded by WP_013687354.1 and WP_013687355.1.

Genes: WP_013685954.1, WP_013685462.1, WP_013687354.1, WP_013687355.1